Citric acid cycle in Streptococcus salivarius DSM 20560
Subsystem of AGORA2 Streptococcus salivarius DSM 20560, a genome-scale metabolic model of Streptococcus salivarius DSM 20560, version 2.01. It holds 7 reactions and 2 genes.

1. aconitase (half-reaction A, Citrate hydro-lyase) (ACONTa), EC 4.2.1.3
   Citrate <-> cis-Aconitate + H2O  (cytosol)
   Genes: unknown gene and BUB10_RS02880

2. aconitase (half-reaction B, Isocitrate hydro-lyase) (ACONTb), EC 4.2.1.3
   cis-Aconitate + H2O <-> Isocitrate  (cytosol)
   Genes: unknown gene and BUB10_RS02880

3. isocitrate dehydrogenase NAD (ICDHx), EC 1.1.1.41
   Isocitrate + NAD+ <-> 2-Oxoglutarate + CO2 + NADH  (cytosol)

4. isocitrate dehydrogenase (NADP) (ICDHyr), EC 1.1.1.42
   Isocitrate + NADP+ <-> 2-Oxoglutarate + CO2 + NADPH  (cytosol)

5. fumarate reductase (FRD3), EC 1.3.99.1
   2-Demethylmenaquinol 8 + Fumarate -> 2-Demethylmenaquinone 8 + Succinate  (cytosol)

6. fumarate reductase (FRD7), EC 1.3.99.1
   Fumarate + Ubiquinol-8 -> Ubiquinone-8 + Succinate  (cytosol)

7. Oxaloacetate synthase, reversible (OAASr), EC 2.3.3.1, 2.3.3.3, 4.1.3.7
   Citrate + CoA + H+ <-> Acetyl-CoA + H2O + Oxaloacetate  (cytosol)
   Genes: BUB10_RS02875